Sarcosine Oncometabolite Pathway (SMP0108776, PW109819)

Organism: Rattus norvegicus
Category: Metabolite Pathway / Disease
Propagated by homology from PW002387

Summary:
Sarcosine is a compound derived from the amino acid glycine and is involved in both its synthesis and degradation, and is an intermediate in the metabolism of choline to glycine. In cases of prostate cancer, the cancer cells seem to produce higher levels of sarcosine. Elevated levels of sarcosine found in the urine of patients with prostate cancer, and it has been suggested that these elevated levels are responsible for the development of the cancer. This pathway begins with choline’s transport into the mitochondrial matrix via xolute carrier family protein 44 A1 and the choline transporter-like protein 2. Once in the matrix, choline is oxidized to betaine aldehyde by choline dehydrogenase, and in the process reduces an acceptor. Betaine aldehyde is then converted to betaine by the addition of a water molecule by alpha-aminoadipic semialdehyde dehydrogenase. Following this, betaine is transported out of the mitochondria by an unknown transporter, where it then reacts with homocysteine to form dimethylglycine and L-methionine in a reaction catalyzed by betaine-homocysteine S-methyltransferase 1. The dimethylglycine is then transported back into the mitochondrial matrix by another unknown transporter, where it can react with tetrahydrofolate to form sarcosine and 5-methyltetrahydrofolic acid in a reaction catalyzed by dimethylglycine dehydrogenase. In at least some cases of prostate cancer cells, the SARDH gene is mutated, which encodes the sarcosine dehydrogenase protein. This can lead to an increase of sarcosine in the cells, as sarcosine dehydrogenase typically converts sarcosine to glycine, which is then converted to and from L-serine by serine hydroxymethyltransferase. With a non-functional or less functional enzyme, sarcosine levels will be increased, and serine and glycine levels will be reduced. A separate set of reactions outside of the mitochondria begins with the L-methionine produced by betaine—homocysteine S-methyltransferase 1, which is then converted to S-adenosylmethionine by a complex consisting of S-adenosylmethionine synthase and methionine adenosyltransferase. S-adenosylmethionine then reacts with glycine reversibly to form S-adenosylhomocysteine, as well as sarcosine. The expression of the gene encoding glycine N-methyltransferase, GNMT, can also be elevated in cancer tissues, leading to an increased concentration of sarcosine outside of the mitochondria as well.

Reactions and transport:
1. Transport: Choline => Choline [Mitochondrion]; transporter: solute carrier family 44
2. Acceptor + Choline => Reduced acceptor + Betaine aldehyde; catalysed by Choline dehydrogenase, mitochondrial (Chdh); EC 1.1.99.1
3. Water + NAD + Betaine aldehyde => Betaine + NADH; catalysed by Alpha-aminoadipic semialdehyde dehydrogenase (Aldh2)
4. Transport: Betaine [Mitochondrion] => Betaine
5. Betaine + Homocysteine => Dimethylglycine + L-Methionine; catalysed by Betaine--homocysteine S-methyltransferase 1 (Bhmt2); EC 2.1.1.5
6. Transport: Dimethylglycine => Dimethylglycine [Mitochondrion]
7. Dimethylglycine + Tetrahydrofolate => Sarcosine + 5-Methyltetrahydrofolic acid; catalysed by Dimethylglycine dehydrogenase, mitochondrial (Dmgdh)
8. Sarcosine + S-Adenosylhomocysteine <=> Glycine + S-Adenosylmethionine; catalysed by Glycine N-methyltransferase (Gnmt); EC 2.1.1.20
9. Homocysteine + 5-Methyltetrahydrofolic acid => Tetrahydrofolic acid + L-Methionine; catalysed by Methionine synthase (Mtr); EC 2.1.1.13
10. Tetrahydrofolic acid + L-Serine <=> 5,10-Methylene-THF + Water + Glycine; catalysed by Serine hydroxymethyltransferase, cytosolic (Shmt1); EC 2.1.2.1
11. Water + L-Methionine + Adenosine triphosphate => Pyrophosphate + Phosphate + S-Adenosylmethionine; catalysed by S-adenosylmethionine synthase (Mat1a, Mat2b); EC 2.5.1.6
12. Sarcosine + Tetrahydrofolate => 5-Methyltetrahydrofolic acid + Glycine; catalysed by Sarcosine dehydrogenase, mitochondrial (Sardh)
13. Tetrahydrofolate + L-Serine <=> 5-Methyltetrahydrofolic acid + Glycine; catalysed by Serine hydroxymethyltransferase (Shmt2); EC 2.1.2.1

Proteins:
Serine hydroxymethyltransferase (Shmt1, Q6TXG7); Sarcosine dehydrogenase, mitochondrial (Sardh, O88499); Dimethylglycine dehydrogenase, mitochondrial (Dmgdh, Q63342); Serine hydroxymethyltransferase (Shmt2, Q5U3Z7); Glycine N-methyltransferase (Gnmt, P13255); Methionine synthase (Mtr, Q9Z2Q4); S-methylmethionine--homocysteine S-methyltransferase BHMT2 (Bhmt2, Q68FT5); Aldehyde dehydrogenase, mitochondrial (Aldh2, P11884); Methionine adenosyltransferase 2 subunit beta (Mat2b, Q5U2R0); S-adenosylmethionine synthase isoform type-1 (Mat1a, P13444); Choline dehydrogenase, mitochondrial (Chdh, Q6UPE0)

Metabolites:
5,10-Methylene-THF; 5-Methyltetrahydrofolic acid; Acceptor; Adenosine triphosphate; Choline; Dimethylglycine; Glycine; Homocysteine; L-Methionine; L-Serine; NAD; NADH; Phosphate; Pyrophosphate; Reduced acceptor; S-Adenosylhomocysteine; S-Adenosylmethionine; Sarcosine; Tetrahydrofolate; Tetrahydrofolic acid; Water; Betaine; Betaine aldehyde

References:
PMID 23633921, PMID 12951056, PMID 15057822